Organism: Apibacter mensalis. Proteins placed by automatic annotation (unreviewed entries).

Sub-pathway: L-isoleucine from 2-oxobutanoate
Step 1 of 4: acetolactate synthase (EC 2.2.1.6). Genes: Ga0061079_11232 (A0A0X3AR72), Ga0061079_11234 (A0A0X3ARN7)
  2 pyruvate + H(+) = (2S)-2-acetolactate + CO2 [RHEA:25249]
Step 3 of 4: dihydroxy-acid dehydratase (EC 4.2.1.9). Genes: ilvD (Ga0061079_11235, A0A0X3ARE1)
  (2R)-2,3-dihydroxy-3-methylbutanoate = 3-methyl-2-oxobutanoate + H2O [RHEA:24809]
  (2R,3R)-2,3-dihydroxy-3-methylpentanoate = (S)-3-methyl-2-oxopentanoate + H2O [RHEA:27694]
Step 4 of 4: branched-chain-amino-acid transaminase (EC 2.6.1.42). Genes: Ga0061079_10472 (A0A0X3ANL4)
  L-leucine + 2-oxoglutarate = 4-methyl-2-oxopentanoate + L-glutamate [RHEA:18321]
  L-valine + 2-oxoglutarate = 3-methyl-2-oxobutanoate + L-glutamate [RHEA:24813]
  L-isoleucine + 2-oxoglutarate = (S)-3-methyl-2-oxopentanoate + L-glutamate [RHEA:24801]

Not placed at a step:
Other members. Genes: Ga0061079_11231 (A0A0X3AR62)

Pathway: L-isoleucine biosynthesis (amino-acid biosynthesis) in Apibacter mensalis.
